AMP biosynthesis via salvage pathway in Rhodococcus rhodnii LMG 5362

Class: Purine metabolism. Proteins placed by automatic annotation (unreviewed entries).

Sub-pathway: AMP from ADP
Step 1 of 1: adenylate kinase (EC 2.7.4.3). Genes: adk (Rrhod_4001, R7WHQ7)
  AMP + ATP = 2 ADP [RHEA:12973]

Sub-pathway: AMP from adenine
Step 1 of 1: adenine phosphoribosyltransferase (EC 2.4.2.7). Genes: apt (Rrhod_2798, R7WKP9)
  AMP + diphosphate = 5-phospho-alpha-D-ribose 1-diphosphate + adenine [RHEA:16609]
